Organism: Carica papaya
Source: MapMan bin assignment (PLAZA 5.0)

Genes assigned to this bin (2):
- Cpa.g.sc16.173
- Cpa.g.sc32.3

MapMan bin: Protein biosynthesis > aminoacyl-tRNA synthetase activities > isoleucine-tRNA ligase
Identifier: 17.2.11
Parent bin: Protein biosynthesis > aminoacyl-tRNA synthetase activities
